IMP biosynthesis via de novo pathway in Malassezia globosa CBS 7966

Class: Purine metabolism. Proteins placed by automatic annotation (unreviewed entries).

Sub-pathway: IMP from 5-formamido-1-(5-phospho-D-ribosyl)imidazole-4-carboxamide
Step 1 of 1: IMP cyclohydrolase (EC 3.5.4.10); phosphoribosylaminoimidazolecarboxamide formyltransferase (EC 2.1.2.3). Genes: MGL_0649 (A8PUC1)
  IMP + H2O = 5-formamido-1-(5-phospho-D-ribosyl)imidazole-4-carboxamide [RHEA:18445]
  (6R)-10-formyltetrahydrofolate + 5-amino-1-(5-phospho-beta-D-ribosyl)imidazole-4-carboxamide = 5-formamido-1-(5-phospho-D-ribosyl)imidazole-4-carboxamide + (6S)-5,6,7,8-tetrahydrofolate [RHEA:22192]

Sub-pathway: N(1)-(5-phospho-D-ribosyl)glycinamide from 5-phospho-alpha-D-ribose 1-diphosphate
Step 1 of 2: amidophosphoribosyltransferase (EC 2.4.2.14). Genes: MGL_2462 (A8Q3P2)
  5-phospho-beta-D-ribosylamine + L-glutamate + diphosphate = 5-phospho-alpha-D-ribose 1-diphosphate + L-glutamine + H2O [RHEA:14905]

Sub-pathway: N(2)-formyl-N(1)-(5-phospho-D-ribosyl)glycinamide from N(1)-(5-phospho-D-ribosyl)glycinamide (10-formyl THF route)
Step 1 of 1: phosphoribosylglycinamide formyltransferase 1 (EC 2.1.2.2). Genes: MGL_1152 (A8PWM5)
  N(1)-(5-phospho-beta-D-ribosyl)glycinamide + (6R)-10-formyltetrahydrofolate = N(2)-formyl-N(1)-(5-phospho-beta-D-ribosyl)glycinamide + (6S)-5,6,7,8-tetrahydrofolate + H(+) [RHEA:15053]

Sub-pathway: 5-amino-1-(5-phospho-D-ribosyl)imidazole from N(2)-formyl-N(1)-(5-phospho-D-ribosyl)glycinamide
Step 1 of 2: phosphoribosylformylglycinamidine synthase (EC 6.3.5.3). Genes: MGL_1662 (A8PYH3)
  N(2)-formyl-N(1)-(5-phospho-beta-D-ribosyl)glycinamide + L-glutamine + ATP + H2O = 2-formamido-N(1)-(5-O-phospho-beta-D-ribosyl)acetamidine + L-glutamate + ADP + phosphate + H(+) [RHEA:17129]
Step 2 of 2: phosphoribosylformylglycinamidine cyclo-ligase (EC 6.3.3.1); phosphoribosylamine--glycine ligase (EC 6.3.4.13). Genes: MGL_4240 (A8QDW4)
  2-formamido-N(1)-(5-O-phospho-beta-D-ribosyl)acetamidine + ATP = 5-amino-1-(5-phospho-beta-D-ribosyl)imidazole + ADP + phosphate + H(+) [RHEA:23032]
  5-phospho-beta-D-ribosylamine + glycine + ATP = N(1)-(5-phospho-beta-D-ribosyl)glycinamide + ADP + phosphate + H(+) [RHEA:17453]

Sub-pathway: 5-amino-1-(5-phospho-D-ribosyl)imidazole-4-carboxylate from 5-amino-1-(5-phospho-D-ribosyl)imidazole (carboxylase route)
Step 1 of 1: phosphoribosylaminoimidazole carboxylase (EC 4.1.1.21). Genes: MGL_2675 (A8Q4Y8)
  5-amino-1-(5-phospho-D-ribosyl)imidazole-4-carboxylate + H(+) = 5-amino-1-(5-phospho-beta-D-ribosyl)imidazole + CO2 [RHEA:10792]

Sub-pathway: 5-amino-1-(5-phospho-D-ribosyl)imidazole-4-carboxamide from 5-amino-1-(5-phospho-D-ribosyl)imidazole-4-carboxylate
Step 2 of 2: adenylosuccinate lyase (EC 4.3.2.2). Genes: MGL_2366 (A8Q3D4)
  (2S)-2-[5-amino-1-(5-phospho-beta-D-ribosyl)imidazole-4-carboxamido]succinate = 5-amino-1-(5-phospho-beta-D-ribosyl)imidazole-4-carboxamide + fumarate [RHEA:23920]
  N(6)-(1,2-dicarboxyethyl)-AMP = fumarate + AMP [RHEA:16853]

Not placed at a step:
Other members. Genes: MGL_1965 (A8PZZ7)
